Organism: Zostera marina
Source: MapMan bin assignment (PLAZA 5.0)

Inner envelope component (2):
Zosma02g15700, Zosma06g30720

Outer envelope component (1):
Zosma03g08640

MapMan bin: Cytoskeleton organisation > nuclear dynamics > nuclear movement > SUN-WIP cytoskeleton-nucleoskeleton-linker complex
Identifier: 20.4.2.1
Parent bin: Cytoskeleton organisation > nuclear dynamics > nuclear movement
Child terms with annotated genes: Cytoskeleton organisation > nuclear dynamics > nuclear movement > SUN-WIP cytoskeleton-nucleoskeleton-linker complex > inner nuclear envelope component Cter-SUN (2); Cytoskeleton organisation > nuclear dynamics > nuclear movement > SUN-WIP cytoskeleton-nucleoskeleton-linker complex > outer nuclear envelope component WIP (1)
